# Phosphonate and phosphinate metabolism - Paracoccus jeotgali
KEGG pathway paru00440
Organism: Paracoccus jeotgali (Prokaryotes > Bacteria > Alphaproteobacteria > Paracoccus)
Derived from the reference map by orthology, which does not show that the pathway is active here.
Class: Metabolism > Metabolism of other amino acids

Natural products containing carbon-phosphorous bonds, so-called C-P compounds, are derivatives of phosphonate and phosphinate with substitution of alkyl group for hydrogen of phosphorus-hydrogen bonds. C-P compounds have been found in many organisms, but only protists and bacteria, mostly Actinobacteria, have biosynthetic capacity. A common reaction in the biosynthetic pathway is C-P bond forming reaction from phosphoenolpyruvate (PEP) to phosphonopyruvate (PnPy) catalyzed by PEP phosphomutase. 2-Aminoethylphosphonate (AEP) is the most abundant C-P compound in the natural world. AEP derivatives include phosphonoprotein, phosphonoglycan, and phosphonolipid. Other known C-P compounds are bioactive substances used in medicine (antibiotics) and agriculture (herbicide) such as fosfomycin, FR-33289, rhizocticin, and bialaphos.

Reactions
alpha-D-Ribose 1-methylphosphonate 5-triphosphate => alpha-D-Ribose 1-methylphosphonate 5-phosphate. alpha-D-Ribose 1-methylphosphonate 5-triphosphate + H2O <=> alpha-D-Ribose 1-methylphosphonate 5-phosphate + Diphosphate (R10186, EC 3.6.1.63). Catalysed by alpha-D-ribose 1-methylphosphonate 5-triphosphate diphosphatase: CYR75_09265.
alpha-D-Ribose 1,2-cyclic phosphate 5-phosphate => D-Ribose 1,5-bisphosphate. alpha-D-Ribose 1,2-cyclic phosphate 5-phosphate + H2O <=> D-Ribose 1,5-bisphosphate (R10205, EC 3.1.4.55). Catalysed by phosphoribosyl 1,2-cyclic phosphate phosphodiesterase: CYR75_09370.
